Organism: Gossypium hirsutum
Source: MapMan bin assignment (PLAZA 5.0)

Subgroup 1 (123):
Gohir.A01G021700, Gohir.A01G021800, Gohir.A01G026300, Gohir.A01G078400, Gohir.A01G104700, Gohir.A01G218000, Gohir.A01G222200, Gohir.A02G000700, Gohir.A02G085000, Gohir.A02G177500, Gohir.A03G004500, Gohir.A03G022100, Gohir.A03G042231, Gohir.A03G171200, Gohir.A04G072800, Gohir.A05G014600, Gohir.A05G034100, Gohir.A05G072100, Gohir.A05G095300, Gohir.A05G095400, Gohir.A05G140200, Gohir.A05G294900, Gohir.A05G299000, Gohir.A05G349200, Gohir.A05G364700,
Gohir.A05G390500, Gohir.A05G407500, Gohir.A06G076700, Gohir.A06G080300, Gohir.A06G147500, Gohir.A07G019000, Gohir.A07G037600, Gohir.A08G000101, Gohir.A08G015600, Gohir.A08G161700, Gohir.A09G021400, Gohir.A09G038400, Gohir.A09G062200, Gohir.A09G107100, Gohir.A09G155800, Gohir.A09G240600, Gohir.A10G014000, Gohir.A10G053900, Gohir.A10G161100, Gohir.A10G204300, Gohir.A10G208100, Gohir.A10G219900, Gohir.A11G062700, Gohir.A11G069300, Gohir.A11G137100,
Gohir.A11G278800, Gohir.A11G303900, Gohir.A12G013400, Gohir.A12G166000, Gohir.A12G212100, Gohir.A13G052500, Gohir.A13G065200, Gohir.A13G072300, Gohir.A13G190500, Gohir.A13G207300, Gohir.A13G227264, Gohir.A13G229600, Gohir.D01G020200, Gohir.D01G020300, Gohir.D01G023430, Gohir.D01G065400, Gohir.D01G089900, Gohir.D01G206900, Gohir.D01G211700, Gohir.D02G001000, Gohir.D02G100700, Gohir.D02G194500, Gohir.D03G002350, Gohir.D03G125400, Gohir.D03G168000,
Gohir.D04G008100, Gohir.D04G026700, Gohir.D04G050100, Gohir.D04G063300, Gohir.D04G111700, Gohir.D05G015700, Gohir.D05G035500, Gohir.D05G074900, Gohir.D05G095700, Gohir.D05G142100, Gohir.D05G295500, Gohir.D05G298700, Gohir.D06G075700, Gohir.D06G153300, Gohir.D07G018800, Gohir.D07G041700, Gohir.D08G009100, Gohir.D08G025900, Gohir.D08G039300, Gohir.D08G181700, Gohir.D09G020800, Gohir.D09G039700, Gohir.D09G061100, Gohir.D09G103900, Gohir.D09G144200,
Gohir.D09G151300, Gohir.D09G241300, Gohir.D10G055900, Gohir.D10G167500, Gohir.D10G212300, Gohir.D10G216400, Gohir.D10G229400, Gohir.D11G027900, Gohir.D11G066400, Gohir.D11G073300, Gohir.D11G079000, Gohir.D11G143500, Gohir.D11G289600, Gohir.D11G319400, Gohir.D12G014200, Gohir.D12G169400, Gohir.D12G214600, Gohir.D13G056500, Gohir.D13G068300, Gohir.D13G072400, Gohir.D13G211826, Gohir.D13G232800, Gohir.D13G235200

Subgroup 2 (5):
Gohir.D04G178000, Gohir.A04G134800, Gohir.D02G164900, Gohir.D01G130050, Gohir.A03G141800

MapMan bin: Protein modification > phosphorylation > TKL protein kinase superfamily > RLCK-VII receptor-like protein kinase families
Identifier: 18.4.1.37
Parent bin: Protein modification > phosphorylation > TKL protein kinase superfamily
Child terms with annotated genes: Protein modification > phosphorylation > TKL protein kinase superfamily > RLCK-VII receptor-like protein kinase families > receptor-like protein kinase (RLCK-VIIa) (123); Protein modification > phosphorylation > TKL protein kinase superfamily > RLCK-VII receptor-like protein kinase families > receptor-like protein kinase (RLCK-VIIb) (5)
